Organism: Snodgrassella communis. Proteins placed by automatic annotation (unreviewed entries).

Sub-pathway: 3-deoxy-D-manno-octulosonate from D-ribulose 5-phosphate
Step 2 of 3: 3-deoxy-8-phosphooctulonate synthase (EC 2.5.1.55). Genes: kdsA (SALWKB29_0503, A0A837AGE6)
  D-arabinose 5-phosphate + phosphoenolpyruvate + H2O = 3-deoxy-alpha-D-manno-2-octulosonate-8-phosphate + phosphate [RHEA:14053]

Pathway: 3-deoxy-D-manno-octulosonate biosynthesis (carbohydrate biosynthesis) in Snodgrassella communis.
